Tetrahydrofolate biosynthesis in Bifidobacterium minimum

Class: Cofactor biosynthesis. Proteins placed by automatic annotation (unreviewed entries).

Other members. Genes: BMIN_0190 (A0A087BMP8)
